Glycolysis (SMP0646253)

Organism: Serratia marcescens subsp. marcescens Db11
Category: Metabolite Pathway / Metabolic
Propagated by homology from SMP0290558

Description:
Glycolysis is a metabolic pathway consisting of ten reactions that convert glucose to pyruvate, releasing energy to form ATP and NADH. It occurs in two phases: the chemical priming phase and the energy-yielding phase. In the priming phase, D-glucose, which can be imported or derived from galactose metabolism, is phosphorylated to glucose-6-phosphate by a hexokinase-like enzyme, using ATP. This is then converted to fructose-6-phosphate, which is further phosphorylated to fructose-1,6-bisphosphate by 6-phosphofructokinase, also using ATP. Aldolase then splits fructose-1,6-bisphosphate into dihydroxyacetone phosphate and glyceraldehyde-3-phosphate, which can interconvert via triosephosphate isomerase. In the energy-yielding phase, glyceraldehyde-3-phosphate is converted to 1,3-bisphosphoglycerate by glyceraldehyde-3-phosphate dehydrogenase, producing NADH in the process. ATP is generated when 1,3-bisphosphoglycerate is converted to 3-phosphoglycerate. Further steps involve the conversion of 3-phosphoglycerate to 2-phosphoglycerate by phosphoglycerate mutase, followed by conversion to phosphoenolpyruvate by enolase. Finally, pyruvate kinase converts phosphoenolpyruvate to pyruvate, producing ATP in the process. Pyruvate then participates in further metabolic pathways, including pyruvate metabolism, tyrosine metabolism, and the synthesis of pantothenate and CoA.

Proteins:
Phosphofructokinase; Uncharacterized protein; Glyceraldehyde-3-phosphate dehydrogenase A; Glycerol dehydrogenase; 2,3-bisphosphoglycerate-dependent phosphoglycerate mutase; Enolase; Pyruvate kinase

Genes in the diagram:
SMDB11_0955, crr, flgE, fruK, SMDB11_1405, SMDB11_2386, gldA, gpmA, eno, pykA, pykF

Compounds and other labels in the diagram:
1,3-bisphosphoglycerate; 2-Phosphoglyceric acid; 3-Phosphoglyceric acid; Acetyl-CoA; Adenosine diphosphate; Adenosine triphosphate; D-Glucose; D-Glyceraldehyde 3-phosphate; Dihydroxyacetone phosphate; Fructose 1,6-bisphosphate; Fructose 6-phosphate; glucose-specific enzyme IIA component of PTS; Hydrogen Ion; NAD; NADH; Phosphate; Phosphoenol pyruvate; Protein; Pyruvate; Pyruvic acid; Water